Organism: Mus musculus
Source: Rat Genome Database disease ontology annotations
Evidence codes: ISO sequence orthology

Genes annotated directly (1):
- Lsm1 (LSM1 homolog, mRNA degradation associated): ISO from OMIM; ISO from ClinVar PMID:25741868

Disease: FICUS syndrome
An autosomal recessive intellectual developmental disorder characterized by dysmorphic facial features, impaired intellectual development, and multisystem features including cardiovascular, urogenital, skeletal, gastrointestinal, and ophthalmologic abnormalities that has material basis in homozygous mutation in the LSM1 gene on chromosome 8p11.
Identifier: DOID:0070793
Synonyms: facial dysmorphism, impaired intellectual development, and cardiac, urogenital, and skeletal anomalies; FICUS
Parent terms: is a autosomal recessive intellectual developmental disorder; is a bone development disease; is a heart disease; is a Facies; is a Urogenital Abnormalities
